Pyrimidine salvage in Candidatus Nitrosarchaeum limnium SFB1

Genome GCA_000204585.1 (Nitrososphaerota); 3 of 11 orthologous groups present.

- SsnA, Cytosine deaminase (COG0402; EC 3.5.4.1): Nlim_1372 (EGG41755.1, 394 aa)
- DeoA, Thymidine phosphorylase (COG0213; EC 2.4.2.4): Nlim_0829 (EGG42183.1, 311 aa), Nlim_0830 (EGG42184.1, 226 aa)
- NrdA, Ribonucleotide reductase alpha subunit (COG0209; EC 1.17.4.1): Nlim_1389 (EGG41772.1, 882 aa)
Not found in this genome: Cdd (COG0295), Upp (COG0035), PyrR (COG2065), Udk (COG0572), NrdB (COG0208), Tdk (COG1435), Udp (COG2820), URH1 (COG1957)
